# Fatty acid biosynthesis - Liolophura japonica (common chiton)
KEGG pathway ljp00061
Organism: Liolophura japonica (common chiton) (Eukaryotes > Animals > other Protostomes > Mollusks)
Projected from a reference pathway through KEGG orthologs, so not all of it need apply to this organism.
Only part of this genome's gene assignments is listed here.
Class: Metabolism > Lipid metabolism

Fatty acid biosynthesis, elongation (module M00083, complete in this genome):
1. Acetyl-[acyl-carrier protein] + Malonyl-[acyl-carrier protein] => Acetoacetyl-[acp]. Acetyl-[acyl-carrier protein] + Malonyl-[acyl-carrier protein] <=> Acetoacetyl-[acp] + CO2 + Acyl-carrier protein (R04355, EC 2.3.1.179, 2.3.1.85). Catalysed by fatty acid synthase, animal type: 135473004; 3-oxoacyl-[acyl-carrier-protein] synthase II: 135477217.
2. Acetoacetyl-[acp] <=> (3R)-3-Hydroxybutanoyl-[acyl-carrier protein]. (3R)-3-Hydroxybutanoyl-[acyl-carrier protein] + NADP+ <=> Acetoacetyl-[acp] + NADPH + H+ (R04533, EC 2.3.1.85). Catalysed by fatty acid synthase, animal type: 135473004.
3. (3R)-3-Hydroxybutanoyl-[acyl-carrier protein] <=> But-2-enoyl-[acyl-carrier protein]. (3R)-3-Hydroxybutanoyl-[acyl-carrier protein] <=> But-2-enoyl-[acyl-carrier protein] + H2O (R04428, EC 2.3.1.85). Catalysed by fatty acid synthase, animal type: 135473004.
4. But-2-enoyl-[acyl-carrier protein] <=> Butyryl-[acp]. Butyryl-[acp] + NADP+ <=> But-2-enoyl-[acyl-carrier protein] + NADPH + H+ (R04430, EC 2.3.1.85, 1.3.1.-). Catalysed by fatty acid synthase, animal type: 135473004; mitochondrial enoyl-[acyl-carrier protein] reductase / trans-2-enoyl-CoA reductase: 135461351.
5. Butyryl-[acp] + Malonyl-[acyl-carrier protein] => 3-Oxohexanoyl-[acp]. Butyryl-[acp] + Malonyl-[acyl-carrier protein] <=> 3-Oxohexanoyl-[acp] + CO2 + Acyl-carrier protein (R04952, EC 2.3.1.179, 2.3.1.85). Catalysed by fatty acid synthase, animal type: 135473004; 3-oxoacyl-[acyl-carrier-protein] synthase II: 135477217.
6. 3-Oxohexanoyl-[acp] <=> (3R)-3-Hydroxyhexanoyl-[acyl-carrier protein]. (3R)-3-Hydroxyhexanoyl-[acyl-carrier protein] + NADP+ <=> 3-Oxohexanoyl-[acp] + NADPH + H+ (R04953, EC 2.3.1.85). Catalysed by fatty acid synthase, animal type: 135473004.
7. (3R)-3-Hydroxyhexanoyl-[acyl-carrier protein] <=> trans-Hex-2-enoyl-[acp]. (3R)-3-Hydroxyhexanoyl-[acyl-carrier protein] <=> trans-Hex-2-enoyl-[acp] + H2O (R04954, EC 2.3.1.85). Catalysed by fatty acid synthase, animal type: 135473004.
8. trans-Hex-2-enoyl-[acp] <=> Hexanoyl-[acp]. Hexanoyl-[acp] + NADP+ <=> trans-Hex-2-enoyl-[acp] + NADPH + H+ (R04956, EC 2.3.1.85, 1.3.1.-). Catalysed by fatty acid synthase, animal type: 135473004; mitochondrial enoyl-[acyl-carrier protein] reductase / trans-2-enoyl-CoA reductase: 135461351.
9. Hexanoyl-[acp] + Malonyl-[acyl-carrier protein] => 3-Oxooctanoyl-[acp]. Hexanoyl-[acp] + Malonyl-[acyl-carrier protein] <=> 3-Oxooctanoyl-[acp] + CO2 + Acyl-carrier protein (R04957, EC 2.3.1.179, 2.3.1.85). Catalysed by fatty acid synthase, animal type: 135473004; 3-oxoacyl-[acyl-carrier-protein] synthase II: 135477217.
10. 3-Oxooctanoyl-[acp] <=> (3R)-3-Hydroxyoctanoyl-[acyl-carrier protein]. (3R)-3-Hydroxyoctanoyl-[acyl-carrier protein] + NADP+ <=> 3-Oxooctanoyl-[acp] + NADPH + H+ (R04536, EC 2.3.1.85). Catalysed by fatty acid synthase, animal type: 135473004.
11. (3R)-3-Hydroxyoctanoyl-[acyl-carrier protein] <=> trans-Oct-2-enoyl-[acp]. (3R)-3-Hydroxyoctanoyl-[acyl-carrier protein] <=> trans-Oct-2-enoyl-[acp] + H2O (R04537, EC 2.3.1.85). Catalysed by fatty acid synthase, animal type: 135473004.
12. trans-Oct-2-enoyl-[acp] <=> Octanoyl-[acp]. Octanoyl-[acp] + NADP+ <=> trans-Oct-2-enoyl-[acp] + NADPH + H+ (R04959, EC 2.3.1.85, 1.3.1.-). Catalysed by fatty acid synthase, animal type: 135473004; mitochondrial enoyl-[acyl-carrier protein] reductase / trans-2-enoyl-CoA reductase: 135461351.
13. Octanoyl-[acp] + Malonyl-[acyl-carrier protein] => 3-Oxodecanoyl-[acp]. Octanoyl-[acp] + Malonyl-[acyl-carrier protein] <=> 3-Oxodecanoyl-[acp] + CO2 + Acyl-carrier protein (R04960, EC 2.3.1.179, 2.3.1.85). Catalysed by fatty acid synthase, animal type: 135473004; 3-oxoacyl-[acyl-carrier-protein] synthase II: 135477217.
14. 3-Oxodecanoyl-[acp] <=> (3R)-3-Hydroxydecanoyl-[acyl-carrier protein]. (3R)-3-Hydroxydecanoyl-[acyl-carrier protein] + NADP+ <=> 3-Oxodecanoyl-[acp] + NADPH (R04534, EC 2.3.1.85). Catalysed by fatty acid synthase, animal type: 135473004.
15. (3R)-3-Hydroxydecanoyl-[acyl-carrier protein] <=> trans-Dec-2-enoyl-[acp]. (3R)-3-Hydroxydecanoyl-[acyl-carrier protein] <=> trans-Dec-2-enoyl-[acp] + H2O (R04535, EC 2.3.1.85). Catalysed by fatty acid synthase, animal type: 135473004.
16. trans-Dec-2-enoyl-[acp] <=> Decanoyl-[acp]. Decanoyl-[acp] + NADP+ <=> trans-Dec-2-enoyl-[acp] + NADPH + H+ (R04962, EC 2.3.1.85, 1.3.1.-). Catalysed by fatty acid synthase, animal type: 135473004; mitochondrial enoyl-[acyl-carrier protein] reductase / trans-2-enoyl-CoA reductase: 135461351.
17. Decanoyl-[acp] + Malonyl-[acyl-carrier protein] => 3-Oxododecanoyl-[acp]. Decanoyl-[acp] + Malonyl-[acyl-carrier protein] <=> 3-Oxododecanoyl-[acp] + CO2 + Acyl-carrier protein (R04963, EC 2.3.1.179, 2.3.1.85). Catalysed by fatty acid synthase, animal type: 135473004; 3-oxoacyl-[acyl-carrier-protein] synthase II: 135477217.
18. 3-Oxododecanoyl-[acp] <=> (3R)-3-Hydroxydodecanoyl-[acyl-carrier protein]. (3R)-3-Hydroxydodecanoyl-[acyl-carrier protein] + NADP+ <=> 3-Oxododecanoyl-[acp] + NADPH + H+ (R04964, EC 2.3.1.85). Catalysed by fatty acid synthase, animal type: 135473004.
19. (3R)-3-Hydroxydodecanoyl-[acyl-carrier protein] <=> trans-Dodec-2-enoyl-[acp]. (3R)-3-Hydroxydodecanoyl-[acyl-carrier protein] <=> trans-Dodec-2-enoyl-[acp] + H2O (R04965, EC 2.3.1.85). Catalysed by fatty acid synthase, animal type: 135473004.
20. trans-Dodec-2-enoyl-[acp] <=> Dodecanoyl-[acyl-carrier protein]. Dodecanoyl-[acyl-carrier protein] + NADP+ <=> trans-Dodec-2-enoyl-[acp] + NADPH + H+ (R04725, EC 2.3.1.85, 1.3.1.-). Catalysed by fatty acid synthase, animal type: 135473004; mitochondrial enoyl-[acyl-carrier protein] reductase / trans-2-enoyl-CoA reductase: 135461351.
21. Dodecanoyl-[acyl-carrier protein] + Malonyl-[acyl-carrier protein] => 3-Oxotetradecanoyl-[acp]. Dodecanoyl-[acyl-carrier protein] + Malonyl-[acyl-carrier protein] <=> 3-Oxotetradecanoyl-[acp] + CO2 + Acyl-carrier protein (R04726, EC 2.3.1.179, 2.3.1.85). Catalysed by fatty acid synthase, animal type: 135473004; 3-oxoacyl-[acyl-carrier-protein] synthase II: 135477217.
22. 3-Oxotetradecanoyl-[acp] <=> (3R)-3-Hydroxytetradecanoyl-[acyl-carrier protein]. (3R)-3-Hydroxytetradecanoyl-[acyl-carrier protein] + NADP+ <=> 3-Oxotetradecanoyl-[acp] + NADPH + H+ (R04566, EC 2.3.1.85). Catalysed by fatty acid synthase, animal type: 135473004.
23. (3R)-3-Hydroxytetradecanoyl-[acyl-carrier protein] <=> trans-Tetradec-2-enoyl-[acp]. (3R)-3-Hydroxytetradecanoyl-[acyl-carrier protein] <=> trans-Tetradec-2-enoyl-[acp] + H2O (R04568, EC 2.3.1.85). Catalysed by fatty acid synthase, animal type: 135473004.
24. trans-Tetradec-2-enoyl-[acp] <=> Tetradecanoyl-[acp]. Tetradecanoyl-[acp] + NADP+ <=> trans-Tetradec-2-enoyl-[acp] + NADPH + H+ (R04967, EC 2.3.1.85, 1.3.1.-). Catalysed by fatty acid synthase, animal type: 135473004; mitochondrial enoyl-[acyl-carrier protein] reductase / trans-2-enoyl-CoA reductase: 135461351.
25. Tetradecanoyl-[acp] + Malonyl-[acyl-carrier protein] => 3-Oxohexadecanoyl-[acp]. Tetradecanoyl-[acp] + Malonyl-[acyl-carrier protein] <=> 3-Oxohexadecanoyl-[acp] + CO2 + Acyl-carrier protein (R04968, EC 2.3.1.179, 2.3.1.85). Catalysed by fatty acid synthase, animal type: 135473004; 3-oxoacyl-[acyl-carrier-protein] synthase II: 135477217.
26. 3-Oxohexadecanoyl-[acp] <=> (3R)-3-Hydroxypalmitoyl-[acyl-carrier protein]. (3R)-3-Hydroxypalmitoyl-[acyl-carrier protein] + NADP+ <=> 3-Oxohexadecanoyl-[acp] + NADPH + H+ (R04543, EC 2.3.1.85). Catalysed by fatty acid synthase, animal type: 135473004.
27. (3R)-3-Hydroxypalmitoyl-[acyl-carrier protein] <=> trans-Hexadec-2-enoyl-[acp]. (3R)-3-Hydroxypalmitoyl-[acyl-carrier protein] <=> trans-Hexadec-2-enoyl-[acp] + H2O (R04544, EC 2.3.1.85). Catalysed by fatty acid synthase, animal type: 135473004.
28. trans-Hexadec-2-enoyl-[acp] <=> Hexadecanoyl-[acp]. Hexadecanoyl-[acp] + NADP+ <=> trans-Hexadec-2-enoyl-[acp] + NADPH + H+ (R04970, EC 2.3.1.85, 1.3.1.-). Catalysed by fatty acid synthase, animal type: 135473004; mitochondrial enoyl-[acyl-carrier protein] reductase / trans-2-enoyl-CoA reductase: 135461351.

Fatty acid biosynthesis, initiation (module M00082, complete in this genome):
1. Acetyl-CoA <=> Malonyl-CoA. ATP + Acetyl-CoA + HCO3- <=> ADP + Orthophosphate + Malonyl-CoA (R00742, EC 6.4.1.2). Catalysed by acetyl-CoA carboxylase / biotin carboxylase 1: 135482217.
2. Malonyl-CoA => Malonyl-[acyl-carrier protein]. Malonyl-CoA + Acyl-carrier protein <=> CoA + Malonyl-[acyl-carrier protein] (R01626, EC 2.3.1.39, 2.3.1.85). Catalysed by [acyl-carrier-protein] S-malonyltransferase: 135470929; fatty acid synthase, animal type: 135473004.
3. From the substrate of step 1: Acetyl-CoA => Acetyl-[acyl-carrier protein]. Acetyl-CoA + Acyl-carrier protein <=> CoA + Acetyl-[acyl-carrier protein] (R01624, EC 2.3.1.85). Catalysed by fatty acid synthase, animal type: 135473004.
4. Acetyl-[acyl-carrier protein] + Malonyl-[acyl-carrier protein] => Acetoacetyl-[acp]. Reaction R04355 (135473004, 135477217), as in step 1 of module M00083.

Further reactions:
* Hexadecanoic acid => Palmitoyl-CoA. ATP + Hexadecanoic acid + CoA <=> AMP + Palmitoyl-CoA + Diphosphate (R01280, EC 6.2.1.3). Catalysed by long-chain-fatty-acid---CoA ligase: 135462064, 135467552, 135476283, 135479003, 135482318; long-chain-fatty-acid---CoA ligase: 135472812.
* Acyl-[acyl-carrier protein] + Malonyl-[acyl-carrier protein] => 3-Oxoacyl-[acyl-carrier protein]. Acyl-[acyl-carrier protein] + Malonyl-[acyl-carrier protein] <=> 3-Oxoacyl-[acyl-carrier protein] + CO2 + Acyl-carrier protein (R02768, EC 2.3.1.179). Catalysed by 3-oxoacyl-[acyl-carrier-protein] synthase II: 135477217.
* trans-2,3-Dehydroacyl-[acyl-carrier protein] <=> Acyl-[acyl-carrier protein]. Acyl-[acyl-carrier protein] + NADP+ <=> trans-2,3-Dehydroacyl-[acyl-carrier protein] + NADPH + H+ (R01404, EC 1.3.1.-). Catalysed by fatty acid synthase, animal type: 135473004; mitochondrial enoyl-[acyl-carrier protein] reductase / trans-2-enoyl-CoA reductase: 135461351.
* Hexadecanoyl-[acp] + Malonyl-[acyl-carrier protein] => 3-Oxostearoyl-[acp]. Hexadecanoyl-[acp] + Malonyl-[acyl-carrier protein] <=> 3-Oxostearoyl-[acp] + Acyl-carrier protein + CO2 (R07762, EC 2.3.1.179). Catalysed by 3-oxoacyl-[acyl-carrier-protein] synthase II: 135477217.
* Octanoyl-[acp] => Octanoic acid. Octanoyl-[acp] + H2O <=> Acyl-carrier protein + Octanoic acid (R08157, EC 3.1.2.21). Catalysed by medium-chain acyl-[acyl-carrier-protein] hydrolase: 135472568.
* Decanoyl-[acp] => Decanoic acid. Decanoyl-[acp] + H2O <=> Acyl-carrier protein + Decanoic acid (R08158, EC 3.1.2.21). Catalysed by medium-chain acyl-[acyl-carrier-protein] hydrolase: 135472568.
* Dodecanoyl-[acyl-carrier protein] => Dodecanoic acid. Dodecanoyl-[acyl-carrier protein] + H2O <=> Acyl-carrier protein + Dodecanoic acid (R04014, EC 3.1.2.21). Catalysed by medium-chain acyl-[acyl-carrier-protein] hydrolase: 135472568.
* Tetradecanoyl-[acp] => Tetradecanoic acid. Tetradecanoyl-[acp] + H2O <=> Acyl-carrier protein + Tetradecanoic acid (R08159, EC 3.1.2.14). Catalysed by fatty acid synthase, animal type: 135473004.
* Hexadecanoyl-[acp] => Hexadecanoic acid. Hexadecanoyl-[acp] + H2O <=> Acyl-carrier protein + Hexadecanoic acid (R01706, EC 2.3.1.85). Catalysed by fatty acid synthase, animal type: 135473004.
* Malonyl-CoA + Acetyl-CoA => Long-chain fatty acid. Acetyl-CoA + n Malonyl-CoA + 2n NADPH + 2n H+ <=> Long-chain fatty acid + n CO2 + 2n NADP+ + (n+1) CoA + n H2O (R05188, EC 2.3.1.85). Catalysed by fatty acid synthase, animal type: 135473004.
* Long-chain fatty acid => Long-chain acyl-CoA. ATP + Long-chain fatty acid + CoA <=> AMP + Diphosphate + Long-chain acyl-CoA (R00390, EC 6.2.1.3). Catalysed by long-chain-fatty-acid---CoA ligase: 135462064, 135467552, 135476283, 135479003, 135482318; long-chain-fatty-acid---CoA ligase: 135472812.
* Malonate => Malonyl-CoA. ATP + Malonate + CoA <=> AMP + Diphosphate + Malonyl-CoA (R12300, EC 6.2.1.76, 6.2.1.-). Catalysed by malonyl-CoA/methylmalonyl-CoA synthetase: 135475483.
* Long-chain acyl-[acyl-carrier protein] => Long-chain fatty acid. Long-chain acyl-[acyl-carrier protein] + H2O <=> Acyl-carrier protein + Long-chain fatty acid (R12329, EC 3.1.2.21). Catalysed by medium-chain acyl-[acyl-carrier-protein] hydrolase: 135472568.

Other genes on the map:
* 135480487: 17beta-estradiol 17-dehydrogenase / 3alpha(17beta)-hydroxysteroid dehydrogenase (NAD+) / 3-oxoacyl-[acyl-carrier protein] reductase alpha subunit [K13370; EC 1.1.1.62, 1.1.1.239]

Modules complete in this genome:
* beta-Oxidation, acyl-CoA synthesis (M00086)
* Fatty acid biosynthesis, initiation (M00082)
* Fatty acid biosynthesis, elongation (M00083)
